One subsystem of AGORA2 Cellulomonas massiliensis MGYG HGUT 01416, a genome-scale metabolic model of Cellulomonas massiliensis MGYG HGUT 01416, version 2.01: 4 reactions and 8 genes.

- L-3-Cyanoalanine + L-glutamate + H+ ⇌ gamma-Glutamyl-beta-cyanoalanine + H2O in the cytosol. (5-Glutamyl)-peptide:amino-acid 5-glutamyltransferase (EC 2.3.2.2), encoded by Cellulomonas_massiliensis_MGYG_HGUT_01416__.RAST.CDS.2552. MetaNetX MNXR74185.
- L-3-Cyanoalanine + L-glutamate + 2 H+ → gamma-Glutamyl-3-aminopropiononitrile + CO2 + H2O in the cytosol. (5-Glutamyl)-peptide:amino-acid 5-glutamyltransferase (EC 2.3.2.2), encoded by Cellulomonas_massiliensis_MGYG_HGUT_01416__.RAST.CDS.2552. MetaNetX MNXR79647.
- L-cysteinylglycine + H2O → L-cysteine + Glycine in the cytosol. Alanyl Aminopeptidase (Cys-Gly) (EC 3.4.11.1, 3.4.11.2, 3.4.11.23, 3.4.13.-, 3.4.13.18), encoded by (Cellulomonas_massiliensis_MGYG_HGUT_01416__.RAST.CDS.2164 or Cellulomonas_massiliensis_MGYG_HGUT_01416__.RAST.CDS.892 or Cellulomonas_massiliensis_MGYG_HGUT_01416__.RAST.CDS.1597 or Cellulomonas_massiliensis_MGYG_HGUT_01416__.RAST.CDS.1958) or (Cellulomonas_massiliensis_MGYG_HGUT_01416__.RAST.CDS.2198 or Cellulomonas_massiliensis_MGYG_HGUT_01416__.RAST.CDS.104) or Cellulomonas_massiliensis_MGYG_HGUT_01416__.RAST.CDS.2905. Rhea 28786; KEGG R00899; MetaNetX MNXR95828.
- L-cysteinylglycine + L-glutamate → Reduced glutathione + H2O in the cytosol. Gamma-glutamyltransferase (EC 2.3.2.2), encoded by Cellulomonas_massiliensis_MGYG_HGUT_01416__.RAST.CDS.2552. MetaNetX MNXR31648.

Subsystem: Glutathione metabolism